Pathway: Ribosome - Candidatus Beckwithbacteria bacterium GW2011_GWC1_49_16
KEGG pathway mib03010
Organism: Candidatus Beckwithbacteria bacterium GW2011_GWC1_49_16 (Prokaryotes > Bacteria > Bacteria incertae sedis > Bacteria candidate phyla)
Projected from a reference pathway through KEGG orthologs, so not all of it need apply to this organism.
Class: Genetic Information Processing > Translation

[Genes]
  rpfA (UY43_C0001G0202): 30S ribosomal protein S1 [K02945]
  UY43_C0001G0352: 30S ribosomal protein S2, small subunit ribosomal protein S2 [K02967]
  UY43_C0001G1013: 30S ribosomal protein S3, small subunit ribosomal protein S3 [K02982]
  rpsD (UY43_C0001G0993): 30S ribosomal protein S4, small subunit ribosomal protein S4 [K02986]
  rpsE (UY43_C0001G1002): 30S ribosomal protein S5, small subunit ribosomal protein S5 [K02988]
  UY43_C0001G0382: 30S ribosomal protein S6 [K02990]
  UY43_C0001G1029: 30S ribosomal protein S7, small subunit ribosomal protein S7 [K02992]
  rpsH (UY43_C0001G1005): 30S ribosomal protein S8, small subunit ribosomal protein S8 [K02994]
  rplI2 (UY43_C0001G0989): ribosomal protein S9 [K02996]
  UY43_C0001G1020: 30S ribosomal protein S10, small subunit ribosomal protein S10 [K02946]
  UY43_C0001G0994: 30S ribosomal protein S11, small subunit ribosomal protein S11 [K02948]
  UY43_C0001G1030: 30S ribosomal protein S12, small subunit ribosomal protein S12 [K02950]
  UY43_C0001G0995: 30S ribosomal protein S13, small subunit ribosomal protein S13 [K02952]
  UY43_C0001G1006: 30S ribosomal protein S14, small subunit ribosomal protein S14 [K02954]
  rpsO (UY43_C0001G1045): 30S ribosomal protein S15, small subunit ribosomal protein S15 [K02956]
  rpsP (UY43_C0001G0434): 30S ribosomal protein S16, small subunit ribosomal protein S16 [K02959]
  rpsQ (UY43_C0001G1010): 30S ribosomal protein S17, small subunit ribosomal protein S17 [K02961]
  UY43_C0001G0384: 30S ribosomal protein S18, small subunit ribosomal protein S18 [K02963]
  UY43_C0001G1015: 30S ribosomal protein S19, small subunit ribosomal protein S19 [K02965]
  rpsT (UY43_C0001G1062): 30S ribosomal protein S20, small subunit ribosomal protein S20 [K02968]
  UY43_C0001G0368: 30S ribosomal protein S21, small subunit ribosomal protein S21 [K02970]
  UY43_C0001G0296: 50S ribosomal protein L1, large subunit ribosomal protein L1 [K02863]
  rplB (UY43_C0001G1016): 50S ribosomal protein L2, large subunit ribosomal protein L2 [K02886]
  rplC (UY43_C0001G1019): 50S ribosomal protein L3, large subunit ribosomal protein L3 [K02906]
  UY43_C0001G1018: 50S ribosomal protein L4P, large subunit ribosomal protein L4 [K02926]
  rplE (UY43_C0001G1007): 50S ribosomal protein L5, large subunit ribosomal protein L5 [K02931]
  UY43_C0001G1004: ribosomal protein L6 [K02933]
  UY43_C0001G0292: 50S ribosomal protein L7/L12, large subunit ribosomal protein L7/L12 [K02935]
  UY43_C0001G0386: ribosomal protein L9P [K02939]
  rplJ (UY43_C0001G0293): 50S ribosomal protein L10, large subunit ribosomal protein L10 [K02864]
  rplK (UY43_C0001G0297): 50S ribosomal protein L11 [K02867]
  UY43_C0001G0990: 50S ribosomal protein L13 [K02871]
  UY43_C0001G1009: 50S ribosomal protein L14, large subunit ribosomal protein L14 [K02874]
  UY43_C0001G1001: 50S ribosomal protein L15, large subunit ribosomal protein L15 [K02876]
  rplP (UY43_C0001G1012): 50S ribosomal protein L16, large subunit ribosomal protein L16 [K02878]
  UY43_C0001G0991: 50S ribosomal protein L17, large subunit ribosomal protein L17 [K02879]
  UY43_C0001G1003: 50S ribosomal protein L18, large subunit ribosomal protein L18 [K02881]
  rplS (UY43_C0001G0558): 50S ribosomal protein L19, large subunit ribosomal protein L19 [K02884]
  UY43_C0001G0447: 50S ribosomal protein L20, large subunit ribosomal protein L20 [K02887]
  UY43_C0001G0599: 50S ribosomal protein L21, large subunit ribosomal protein L21 [K02888]
  UY43_C0001G1014: 50S ribosomal protein L22, large subunit ribosomal protein L22 [K02890]
  UY43_C0001G1017: 50S ribosomal protein L25, large subunit ribosomal protein L23 [K02892]
  UY43_C0001G1008: 50S ribosomal protein L24, large subunit ribosomal protein L24 [K02895]
  UY43_C0001G1117: ctc, 50S ribosomal protein L25, large subunit ribosomal protein L25 [K02897]
  UY43_C0001G0598: 50S ribosomal protein L27, large subunit ribosomal protein L27 [K02899]
  UY43_C0001G0317: 50S ribosomal protein L28, large subunit ribosomal protein L28 [K02902]
  UY43_C0001G1011: hypothetical protein [K02904]
  UY43_C0001G0389: 50S ribosomal protein L31, large subunit ribosomal protein L31 [K02909]
  rpmG (UY43_C0001G0307): 50S ribosomal protein L33, large subunit ribosomal protein L33 [K02913]
  UY43_C0001G1124: 50S ribosomal protein L34, large subunit ribosomal protein L34 [K02914]
  UY43_C0001G0448: 50S ribosomal protein L35, large subunit ribosomal protein L35 [K02916]
